# Cell cycle organisation > germline development > male germ cell division

Organism: Elaeis guineensis
Source: MapMan bin assignment (PLAZA 5.0)

Cell cycle organisation > germline development > male germ cell division > regulatory factor (DAZ) (2):
- p5.00_sc00529_p0002
- p5.00_sc00009_p0220

Cell cycle organisation > germline development > male germ cell division > regulatory factor (DUO3) (2):
- p5.00_sc00312_p0004
- p5.00_sc00338_p0005

Cell cycle organisation > germline development > male germ cell division > E3 ubiquitin protein ligase (APD) (2):
- p5.00_sc00008_p0117
- p5.00_sc00372_p0003

Identifier: 13.7.1
Parent bin: Cell cycle organisation > germline development
Child terms with annotated genes: Cell cycle organisation > germline development > male germ cell division > regulatory factor (DAZ) (2); Cell cycle organisation > germline development > male germ cell division > regulatory factor (DUO3) (2); Cell cycle organisation > germline development > male germ cell division > E3 ubiquitin protein ligase (APD) (2)
